Pathway: Naphthalene degradation - Yersinia pestis CO92 (biovar Orientalis)
KEGG pathway ype00626
Organism: Yersinia pestis CO92 (biovar Orientalis) (Prokaryotes > Bacteria > Enterobacteria > Yersinia)
Derived from the reference map by orthology, which does not show that the pathway is active here.
Class: Metabolism > Xenobiotics biodegradation and metabolism

Reactions
* 1-Hydroxymethylnaphthalene => 1-Naphthaldehyde. 1-Hydroxymethylnaphthalene + NAD+ <=> 1-Naphthaldehyde + NADH + H+ (R06917, EC 1.1.1.1). Catalysed by S-(hydroxymethyl)glutathione dehydrogenase / alcohol dehydrogenase: YPO1502; acetaldehyde dehydrogenase / alcohol dehydrogenase: adhE (YPO2180).
* (2-Naphthyl)methanol => 2-Naphthaldehyde. (2-Naphthyl)methanol + NAD+ <=> 2-Naphthaldehyde + NADH + H+ (R06927, EC 1.1.1.1). Catalysed by S-(hydroxymethyl)glutathione dehydrogenase / alcohol dehydrogenase: YPO1502; acetaldehyde dehydrogenase / alcohol dehydrogenase: adhE.

Compounds on the reference map, across all species
Catechol; Succinyl-CoA; 2,5-Dihydroxybenzoate; Salicylate; Naphthalene; (2-Naphthyl)methanol; 2,3-Dihydroxytoluene; Naphthalene-1,2-diol; 1-Hydroxy-2-naphthoate; cis-1,2-Dihydronaphthalene-1,2-diol; Salicylaldehyde; trans-o-Hydroxybenzylidenepyruvate; 2-Hydroxychromene-2-carboxylate; 4-Methylcatechol; 1-Methylnaphthalene; cis-1,2-Dihydroxy-1,2-dihydro-8-methylnaphthalene; 1,2-Dihydroxy-8-methylnaphthalene; 2-Hydroxy-8-methylchromene-2-carboxylate; 2-Hydroxy-3-methylbenzalpyruvate; 3-Methylsalicylaldehyde; 3-Methylsalicylate; 1-Hydroxymethylnaphthalene; 1-Naphthaldehyde; 1-Naphthoic acid; cis-1,2-Dihydroxy-1,2-dihydro-8-carboxynaphthalene; 1,2-Dihydroxy-8-carboxynaphthalene; 2-Carboxy-2-hydroxy-8-carboxychromene; 2-Hydroxy-3-carboxybenzalpyruvate; 3-Formylsalicylic acid; 2-Hydroxyisophthalic acid; 2-Methylnaphthalene; 2-Naphthaldehyde; 4-Formylsalicylic acid; 2-Naphthoic acid; cis-1,2-Dihydroxy-1,2-dihydro-7-methylnaphthalene; 4-Methylsalicylate; cis-1,2-Dihydroxy-1,2-dihydro-7-hydroxymethylnaphthalene; 1,2-Dihydroxy-7-hydroxymethylnaphthalene; 2-Hydroxy-7-hydroxymethylchromene-2-carboxylate; 2-Hydroxy-4-hydroxymethylbenzalpyruvate; 4-Hydroxymethylsalicylaldehyde; 4-Hydroxymethylsalicylate; 4-Hydroxymethylcatechol; 5,6,7,8-Tetrahydro-2-naphthoic acid; cis-2-Carboxycyclohexyl-acetic acid; Decahydro-2-naphthoic acid; Tetralin; 2-Naphtylmethylsuccinic acid; Naphthyl-2-methyl-succinyl-CoA; Naphthyl-2-methylene-succinyl-CoA; Naphthyl-2-hydroxymethyl-succinyl CoA; Naphthyl-2-oxomethyl-succinyl-CoA; 2-Naphthoyl-CoA; 1,6-Naphthalenedisulfonic acid; 2,6-Naphthalenedisulfonic acid; 1,2-Dihydroxynaphthalene-6-sulfonate; (Z)-4-(2-Hydroxy-5-sulfonatophenyl)-2-oxo-3-butenoate; 5-Sulfosalicylate; 1-Naphthalenesulfonic acid; 2-Naphthalenesulfonic acid

Related pathways
* Tyrosine metabolism; Benzoate degradation
